(R)-mevalonate degradation in Borreliella bissettiae DN127

Class: Metabolic intermediate metabolism. Proteins placed by automatic annotation (unreviewed entries).

Sub-pathway: (S)-3-hydroxy-3-methylglutaryl-CoA from (R)-mevalonate
Step 1 of 1: hydroxymethylglutaryl-CoA reductase (EC 1.1.1.88). Genes: BbiDN127_0696 (G0AMC6)
  (R)-mevalonate + 2 NAD(+) + CoA = (3S)-3-hydroxy-3-methylglutaryl-CoA + 2 NADH + 2 H(+) [RHEA:14833]
